Organism: Oropetium thomaeum
Source: MapMan bin assignment (PLAZA 5.0)

Genes assigned to this bin (1):
- Ot_Chr1_g02531

MapMan bin: Solute transport > carrier-mediated transport > DMT superfamily > NST-TPT group > nucleotide sugar transporter (ROCK)
Identifier: 24.2.1.1.9
Parent bin: Solute transport > carrier-mediated transport > DMT superfamily > NST-TPT group
